Pyrimidine metabolism - Sphingomonas hengshuiensis
KEGG pathway sphi00240
Organism: Sphingomonas hengshuiensis (Prokaryotes > Bacteria > Alphaproteobacteria > Sphingomonas)
Projected from a reference pathway through KEGG orthologs, so not all of it need apply to this organism.
Class: Metabolism > Nucleotide metabolism

Pyrimidine deoxyribonucleotide biosynthesis, UDP => dTTP (module M00938, complete in this genome)
Step 1: UDP => dUDP. dUDP + Thioredoxin disulfide + H2O <=> Thioredoxin + UDP (R02018, EC 1.17.4.1). Catalysed by ribonucleoside-diphosphate reductase alpha chain: TS85_22605; ribonucleoside-diphosphate reductase beta chain: TS85_22635.
Step 2: dUDP <=> dUTP. ATP + dUDP <=> ADP + dUTP (R02331, EC 2.7.4.6). Catalysed by nucleoside-diphosphate kinase: ndk (TS85_09105).
Step 3: dUTP => dUMP. dUTP + H2O <=> dUMP + Diphosphate (R02100, EC 3.6.1.23). Catalysed by dUTP diphosphatase: TS85_13585.
Step 4: dUMP => dTMP. dUMP + 5,10-Methylenetetrahydrofolate <=> Dihydrofolate + dTMP (R02101, EC 2.1.1.45). Catalysed by thymidylate synthase: TS85_17905.
Step 5: dTMP => dTDP. ATP + dTMP <=> ADP + dTDP (R02094, EC 2.7.4.9). Catalysed by dTMP kinase: TS85_11200.
Step 6: dTDP <=> dTTP. ATP + dTDP <=> ADP + dTTP (R02093, EC 2.7.4.6). Catalysed by nucleoside-diphosphate kinase: ndk.

Pyrimidine ribonucleotide biosynthesis, UMP => UDP/UTP,CDP/CTP (module M00052, complete in this genome)
Step 1: UMP <=> UDP. ATP + UMP <=> ADP + UDP (R00158, EC 2.7.4.22). Catalysed by uridylate kinase: pyrH (TS85_07145).
Step 2: UDP <=> UTP. ATP + UDP <=> ADP + UTP (R00156, EC 2.7.4.6). Catalysed by nucleoside-diphosphate kinase: ndk.
Step 3: UTP => CTP. ATP + UTP + Ammonia <=> ADP + Orthophosphate + CTP (R00571, EC 6.3.4.2). Catalysed by CTP synthase: TS85_05980. Alternatively: ATP + UTP + L-Glutamine + H2O <=> ADP + Orthophosphate + CTP + L-Glutamate (R00573, EC 6.3.4.2). Catalysed by CTP synthase: TS85_05980.
Step 4: CTP <=> CDP. ATP + CDP <=> ADP + CTP (R00570, EC 2.7.4.6). Catalysed by nucleoside-diphosphate kinase: ndk.

Deoxyribonucleotide biosynthesis, ADP/GDP/CDP/UDP => dATP/dGTP/dCTP/dUTP (module M00053, complete in this genome)
Step 1: ADP => dADP. dADP + Thioredoxin disulfide + H2O <=> Thioredoxin + ADP (R02017, EC 1.17.4.1). Catalysed by ribonucleoside-diphosphate reductase alpha chain: TS85_22605; ribonucleoside-diphosphate reductase beta chain: TS85_22635.
Step 2: dADP => dATP. ATP + dADP <=> ADP + dATP (R01137, EC 2.7.4.6). Catalysed by nucleoside-diphosphate kinase: ndk.
Step 3: New starting compound: GDP => dGDP. dGDP + Thioredoxin disulfide + H2O <=> GDP + Thioredoxin (R02019, EC 1.17.4.1). Catalysed by ribonucleoside-diphosphate reductase alpha chain: TS85_22605; ribonucleoside-diphosphate reductase beta chain: TS85_22635.
Step 4: dGDP => dGTP. ATP + dGDP <=> ADP + dGTP (R01857, EC 2.7.4.6). Catalysed by nucleoside-diphosphate kinase: ndk.
Step 5: New starting compound: CDP => dCDP. dCDP + Thioredoxin disulfide + H2O <=> Thioredoxin + CDP (R02024, EC 1.17.4.1). Catalysed by ribonucleoside-diphosphate reductase alpha chain: TS85_22605; ribonucleoside-diphosphate reductase beta chain: TS85_22635.
Step 6: dCDP <=> dCTP. ATP + dCDP <=> ADP + dCTP (R02326, EC 2.7.4.6). Catalysed by nucleoside-diphosphate kinase: ndk.
Step 7: New starting compound: UDP => dUDP. Reaction R02018 (TS85_22605, TS85_22635), as in step 1 of module M00938.
Step 8: dUDP <=> dUTP. Reaction R02331 (ndk), as in step 2 of module M00938.

De novo pyrimidine biosynthesis, glutamine (+ PRPP) => UMP (module M00051, partly present)
Step 1: L-Glutamine => Carbamoyl phosphate. 2 ATP + L-Glutamine + HCO3- + H2O <=> 2 ADP + Orthophosphate + L-Glutamate + Carbamoyl phosphate (R00575, EC 6.3.5.5). Catalysed by carbamoyl-phosphate synthase large subunit: TS85_06465; carbamoyl-phosphate synthase small subunit: TS85_06450.
Step 2: Carbamoyl phosphate => N-Carbamoyl-L-aspartate. Carbamoyl phosphate + L-Aspartate <=> Orthophosphate + N-Carbamoyl-L-aspartate (R01397, EC 2.1.3.2). Catalysed by aspartate carbamoyltransferase catalytic subunit: pyrB (TS85_11850).
Step 3: N-Carbamoyl-L-aspartate <=> (S)-Dihydroorotate. (S)-Dihydroorotate + H2O <=> N-Carbamoyl-L-aspartate (R01993, EC 3.5.2.3). Catalysed by dihydroorotase: TS85_11855, TS85_16960.
Step 4: (S)-Dihydroorotate <=> Orotate. (S)-Dihydroorotate + Quinone <=> Orotate + Hydroquinone (R01868, EC 1.3.5.2). Catalysed by dihydroorotate dehydrogenase: TS85_01180.
Step 5: Orotate + 5-Phospho-alpha-D-ribose 1-diphosphate <=> Orotidine 5'-phosphate. Orotidine 5'-phosphate + Diphosphate <=> Orotate + 5-Phospho-alpha-D-ribose 1-diphosphate (R01870, EC 2.4.2.10). Catalysed by orotate phosphoribosyltransferase: TS85_16830.
Step 6: Orotidine 5'-phosphate => UMP. Orotidine 5'-phosphate <=> UMP + CO2 (R00965, EC 4.1.1.23). Catalysed by orotidine-5'-phosphate decarboxylase: TS85_06945.

Pyrimidine degradation, uracil => 3-hydroxypropanoate (module M00939, partly present)
Step 1: Uracil => (Z)-3-Ureidoacrylate peracid. Uracil + Reduced FMN + Oxygen <=> (Z)-3-Ureidoacrylate peracid + FMN (R09936, EC 1.14.99.46). Catalysed by pyrimidine oxygenase: TS85_05045, TS85_06060.
Step 2: (Z)-3-Ureidoacrylate peracid => (Z)-3-Peroxyaminoacrylate. (Z)-3-Ureidoacrylate peracid + H2O <=> (Z)-3-Peroxyaminoacrylate + Carbamate (R09947, EC 3.5.1.110). Catalysed by ureidoacrylate peracid hydrolase: TS85_06045.
Step 3: (Z)-3-Peroxyaminoacrylate <=> Aminoacrylate (R09982). Catalysed by aminoacrylate peracid reductase: TS85_06050.
Step 4: Aminoacrylate => 3-Oxopropanoate. Aminoacrylate + H2O <=> 3-Oxopropanoate + Ammonia (R09983, EC 3.5.1.-). Catalysed by aminoacrylate hydrolase: TS85_06055.
Step 5: 3-Oxopropanoate => 3-Hydroxypropanoate. 3-Hydroxypropanoate + NADP+ <=> 3-Oxopropanoate + NADPH + H+ (R09289, EC 1.1.1.-). Catalysed by 3-hydroxypropanoate dehydrogenase: TS85_23460.

Further reactions
  UMP => Uridine. UMP + H2O <=> Uridine + Orthophosphate (R00963, EC 3.1.3.5). Catalysed by 5'/3'-nucleotidase: TS85_09750.
  dUMP => dUDP. ATP + dUMP <=> ADP + dUDP (R02098, EC 2.7.4.9). Catalysed by dTMP kinase: TS85_11200.
  dUMP => Deoxyuridine. dUMP + H2O <=> Deoxyuridine + Orthophosphate (R02102, EC 3.1.3.5). Catalysed by 5'/3'-nucleotidase: TS85_09750.
  Deoxyuridine => dUMP. ATP + Deoxyuridine <=> ADP + dUMP (R02099, EC 2.7.1.21). Catalysed by thymidine kinase: TS85_18060.
  dTMP => Thymidine. dTMP + H2O <=> Thymidine + Orthophosphate (R01569, EC 3.1.3.5). Catalysed by 5'/3'-nucleotidase: TS85_09750.
  Thymidine => dTMP. ATP + Thymidine <=> ADP + dTMP (R01567, EC 2.7.1.21). Catalysed by thymidine kinase: TS85_18060.
  dTTP => dTMP. dTTP + H2O <=> dTMP + Diphosphate (R11323, EC 3.6.1.9, 3.6.1.-). Catalysed by nucleoside triphosphate diphosphatase: mazG (TS85_07360); nucleoside triphosphate pyrophosphatase: TS85_01075, TS85_20045.
  Ureidoacrylate => Aminoacrylate + Carbamate. Ureidoacrylate + H2O <=> Aminoacrylate + Carbamate (R09980, EC 3.5.1.110). Catalysed by ureidoacrylate peracid hydrolase: TS85_06045.
  UTP => UMP. UTP + H2O <=> UMP + Diphosphate (R00662, EC 3.6.1.9, 3.6.1.-). Catalysed by nucleoside triphosphate diphosphatase: mazG; nucleoside triphosphate pyrophosphatase: TS85_01075, TS85_20045.
  CTP => CMP. CTP + H2O <=> CMP + Diphosphate (R00515, EC 3.6.1.9, 3.6.1.-). Catalysed by nucleoside triphosphate diphosphatase: mazG; nucleoside triphosphate pyrophosphatase: TS85_01075, TS85_20045.
  CMP => Cytidine. CMP + H2O <=> Cytidine + Orthophosphate (R00511, EC 3.1.3.5). Catalysed by 5'/3'-nucleotidase: TS85_09750.
  CMP <=> CDP. ATP + CMP <=> ADP + CDP (R00512, EC 2.7.4.25). Catalysed by CMP/dCMP kinase: TS85_02870.
  dCMP => Deoxycytidine. dCMP + H2O <=> Deoxycytidine + Orthophosphate (R01664, EC 3.1.3.5). Catalysed by 5'/3'-nucleotidase: TS85_09750.
  dCMP <=> dCDP. ATP + dCMP <=> ADP + dCDP (R01665, EC 2.7.4.25). Catalysed by CMP/dCMP kinase: TS85_02870.
  2'-Deoxy-5-hydroxymethylcytidine-5'-diphosphate => 2'-Deoxy-5-hydroxymethylcytidine-5'-triphosphate. 2'-Deoxy-5-hydroxymethylcytidine-5'-diphosphate + ATP <=> 2'-Deoxy-5-hydroxymethylcytidine-5'-triphosphate + ADP (R00139, EC 2.7.4.6). Catalysed by nucleoside-diphosphate kinase: ndk.
  Deoxycytidine => Deoxyuridine. Deoxycytidine + H2O <=> Deoxyuridine + Ammonia (R02485, EC 3.5.4.5). Catalysed by cytidine deaminase: TS85_09280.
  dCTP => dUTP. dCTP + H2O <=> dUTP + Ammonia (R02325, EC 3.5.4.13). Catalysed by dCTP deaminase: dcd (TS85_07005).
  Cytidine => Uridine. Cytidine + H2O <=> Uridine + Ammonia (R01878, EC 3.5.4.5). Catalysed by cytidine deaminase: TS85_09280.
  3'-UMP => Uridine. 3'-UMP + H2O <=> Uridine + Orthophosphate (R01877, EC 3.1.3.6). Catalysed by 5'/3'-nucleotidase: TS85_09750.
  3'-CMP => Cytidine. 3'-CMP + H2O <=> Cytidine + Orthophosphate (R02370, EC 3.1.3.6). Catalysed by 5'/3'-nucleotidase: TS85_09750.

Modules complete in this genome
  Pyrimidine ribonucleotide biosynthesis, UMP => UDP/UTP,CDP/CTP (M00052)
  Deoxyribonucleotide biosynthesis, ADP/GDP/CDP/UDP => dATP/dGTP/dCTP/dUTP (M00053)
  Pyrimidine deoxyribonucleotide biosynthesis, UDP => dTTP (M00938)
